Lysine biosynthesis in Deefgea piscis D17

Genome GCF_013284055.1 (Betaproteobacteria); 10 of 12 orthologous groups present.

- MetL1, Aspartate kinase (COG0527; EC 2.7.2.4): HQN60_RS09355 (WP_173533392.1, 408 aa)
  L-aspartate + ATP = 4-phospho-L-aspartate + ADP
- Asd, Aspartate-semialdehyde dehydrogenase (COG0136; EC 1.2.1.11): HQN60_RS01570 (WP_173532040.1, 368 aa), HQN60_RS09475 (WP_173533409.1, 307 aa)
  L-aspartate 4-semialdehyde + phosphate + NADP(+) = 4-phospho-L-aspartate + NADPH + H(+)
- DapA, 4-hydroxy-tetrahydrodipicolinate synthase (COG0329; EC 4.3.3.7): HQN60_RS10250 (WP_173533548.1, 287 aa), HQN60_RS13640 (WP_173534172.1, 291 aa)
  L-aspartate 4-semialdehyde + pyruvate = (2S,4S)-4-hydroxy-2,3,4,5-tetrahydrodipicolinate + H2O + H(+)
- DapB, 4-hydroxy-tetrahydrodipicolinate reductase (COG0289; EC 1.17.1.8): HQN60_RS00360 (WP_173531826.1, 266 aa)
  (1) (S)-2,3,4,5-tetrahydrodipicolinate + NAD(+) + H2O = (2S,4S)-4-hydroxy-2,3,4,5-tetrahydrodipicolinate + NADH + H(+). (2) (S)-2,3,4,5-tetrahydrodipicolinate + NADP(+) + H2O = (2S,4S)-4-hydroxy-2,3,4,5-tetrahydrodipicolinate + NADPH + H(+)
- DapD, Tetrahydrodipicolinate N-succinyltransferase (COG2171; EC 2.3.1.117): HQN60_RS13545 (WP_173534154.1, 273 aa)
  (S)-2,3,4,5-tetrahydrodipicolinate + succinyl-CoA + H2O = (S)-2-succinylamino-6-oxoheptanedioate + CoA
- AbgB, N-acetyldiaminopimelate deacetylase (COG1473; EC 3.5.1.47): HQN60_RS10400 (WP_173533576.1, 394 aa)
  N-acetyl-(2S,6S)-2,6-diaminopimelate + H2O = (2S,6S)-2,6-diaminopimelate + acetate
- DapF, Diaminopimelate epimerase (COG0253; EC 5.1.1.7): HQN60_RS00220 (WP_173531800.1, 276 aa)
  (2S,6S)-2,6-diaminopimelate = meso-2,6-diaminopimelate
- LysA, Diaminopimelate decarboxylase (COG0019; EC 4.1.1.20): HQN60_RS00655 (WP_173531879.1, 410 aa)
  meso-2,6-diaminopimelate + H(+) = L-lysine + CO2
- ARO8, 2-aminoadipate aminotransferase (COG1167; EC 2.6.1.39): HQN60_RS06980 (WP_173532964.1, 474 aa), HQN60_RS13770 (WP_173534197.1, 487 aa), HQN60_RS14245 (WP_173534288.1, 381 aa)
  L-2-aminoadipate + 2-oxoglutarate = 2-oxoadipate + L-glutamate
- LysX, LysW-2-aminoadipate ligase (COG0189; EC 6.3.2.43): HQN60_RS05410 (WP_173532699.1, 316 aa)
  [amino-group carrier protein]-C-terminal-L-glutamate + L-2-aminoadipate + ATP = [amino-group carrier protein]-C-terminal-N-(1,4-dicarboxybutan-1-yl)-L-glutamine + ADP + phosphate + H(+)
Not found in this genome: Lys2b (COG3320), Saccharopine reductase (COG1748)
